Pathway: prostaglandin D2 signaling pathway
Species: Sus scrofa
Database: Rat Genome Database Pathway Ontology annotations
Description: Prostaglandin D2 signaling exerts important functions in the central nervous system (CNS) that among others, include the regulation of sleep and the perception of pain. The two D2 receptors are G-protein coupled receptors (GPCR).
Identifier: PW:0001530
Parent terms: is a prostaglandin signaling pathway
Evidence codes: ISO sequence orthology

Genes annotated directly: ISO from SMPDB (6):
PTGDR, GNB1, GNG12, ADCY2, GNAS, PRKACB
